Glycine and Serine Metabolism in Streptococcus criceti HS 6
Subsystem of EMBL GEMs Streptococcus criceti HS 6, a genome-scale metabolic model of Streptococcus criceti HS 6. It holds 9 reactions and 9 genes.
The model file names no subsystems; reactions are grouped by the subsystem or pathway that their identifiers have in BiGG, VMH, KEGG or MetaCyc, so a group may be only a fragment of its pathway.

1. D-serine dehydrogenase
   NADP+ + D-Serine <=> 2-Aminomalonate semialdehyde + H+ + NADPH  (cytosol)
   Genes: WP_004226246.1

2. L-serine dehydrogenase, EC 1.1.1.276
   NADP+ + L-Serine <=> 2-Aminomalonate semialdehyde + H+ + NADPH  (cytosol)
   Genes: WP_004226246.1 or WP_004227315.1

3. Glycerate kinase, EC 2.7.1.31
   ATP + (R)-Glycerate => D-Glycerate 2-phosphate + ADP + H+  (cytosol)
   Genes: WP_004226527.1

4. Phosphoglycerate dehydrogenase, EC 1.1.1.95
   3-Phospho-D-glycerate + NAD+ => 3-Phosphohydroxypyruvate + H+ + NADH  (cytosol)
   Genes: WP_004227794.1

5. Phosphoserine transaminase, EC 2.6.1.52
   3-Phosphohydroxypyruvate + L-Glutamate => 2-Oxoglutarate + O-Phospho-L-serine  (cytosol)
   Genes: WP_004226266.1

6. Phosphoserine phosphatase (L-serine), EC 3.1.3.3
   H2O + O-Phospho-L-serine => Phosphate + L-Serine  (cytosol)
   Genes: WP_004226382.1 or WP_004228423.1

7. Glycine hydroxymethyltransferase, reversible, EC 2.1.2.1
   L-Serine + 5,6,7,8-Tetrahydrofolate <=> Glycine + H2O + 5,10-Methylenetetrahydrofolate  (cytosol)
   Genes: WP_004229853.1

8. Sarcosine oxidase, EC 1.5.3.1
   H2O + O2 + Sarcosine => Formaldehyde + Glycine + Hydrogen peroxide  (cytosol)
   Genes: WP_004227304.1

9. L-threonine dehydrogenase, EC 1.1.1.103
   NAD+ + L-Threonine => L-2-Amino-3-oxobutanoate + H+ + NADH  (cytosol)